Organism: Oryza barthii

Inferred computationally, by protein orthology, from the curated rice pathway; names of forms and residue numbers follow that pathway's proteins.

Steps (the source gives no order):

Step 1. eriodictyol+O2+alpha-ketoglutarate->dihydroquercetin+CO2+succinate
Reaction: eriodictyol + O2 + 2OG => dihydroquercetin + CO2 + SUCCA
Compartment: cytosol
Catalysed by: OBART04G28440, flavanone 3-dioxygenase activity (EC 1.14.11.9)
Where:
  2OG = 2-oxoglutarate(2-)
  dihydroquercetin = (+)-taxifolin
  SUCCA = succinate(2-)

Step 2. dihydrokaempferol + NADPH + H+ + O2 -> dihydroquercetin + NADP+ + H2O
Reaction: dihydrokaempferol + NADPH + H+ + O2 => dihydroquercetin + NADP+ + H2O
Compartment: cytosol
Catalysed by: flavonoid-3-hydroxylase, flavonoid 3'-monooxygenase activity (EC 1.14.14.82)
Where:
  flavonoid-3-hydroxylase = any of OBART10G05550, OBART10G05570

Participating genes (3): OBART04G28440, OBART10G05550, OBART10G05570

Pathway: Leucodelphinidin biosynthesis
Plant Reactome R-OBA-1119322; GO: obsolete leucoanthocyanidin biosynthetic process (GO:0051557)

Parent pathway: Secondary metabolism